Organism: Laodelphax striatellus. Proteins placed by automatic annotation (unreviewed entries).

Member: deoxyhypusine monooxygenase (EC 1.14.99.29). Genes: LSTR_LSTR000603 (A0A482XH32)
  [eIF5A protein]-deoxyhypusine + AH2 + O2 = [eIF5A protein]-hypusine + A + H2O [RHEA:14101]

Pathway: eIF5A hypusination (protein modification) in Laodelphax striatellus.
